A KEGG organism pathway
Organism: Eggerthella sp. YY7918 (Prokaryotes > Bacteria > Actinomycetota > Eggerthella)
Derived from the reference map by orthology, which does not show that the pathway is active here.

## Reactions
* L-Glutamate => L-Glutamyl-tRNA(Glu). tRNA(Glu) + L-Glutamate + ATP <=> L-Glutamyl-tRNA(Glu) + Diphosphate + AMP (R05578, EC 6.1.1.17). Catalysed by glutamyl-tRNA synthetase: EGYY_12520, EGYY_13880.
* Protoporphyrin => Heme. Protoporphyrin + Fe2+ <=> Heme + 2 H+ (R00310, EC 4.98.1.1). Catalysed by protoporphyrin/coproporphyrin ferrochelatase: EGYY_14770.
* Coproporphyrin III => Fe-coproporphyrin III. Fe-coproporphyrin III + 2 H+ <=> Coproporphyrin III + Fe2+ (R11329, EC 4.99.1.9). Catalysed by protoporphyrin/coproporphyrin ferrochelatase: EGYY_14770.
* Fe2+ => Fe3+. Oxygen + 4 Fe2+ + 4 H+ <=> 4 Fe3+ + 2 H2O (R00078, EC 1.16.3.1). Catalysed by bacterioferritin: Bfr (EGYY_21570).
* L-Threonine O-3-phosphate => D-1-Aminopropan-2-ol O-phosphate. L-Threonine O-3-phosphate <=> D-1-Aminopropan-2-ol O-phosphate + CO2 (R06530, EC 4.1.1.81). Catalysed by threonine-phosphate decarboxylase: EGYY_14840.

## Compounds on the reference map, across all species
L-Glutamate; Heme; Glycine; L-Threonine; Cobamide coenzyme; 5-Aminolevulinate; Bilirubin; Biliverdin; Cytochrome c; Cob(II)alamin; Siroheme; Cob(I)alamin; Porphobilinogen; Aquacob(III)alamin; Hydroxymethylbilane; Uroporphyrinogen III; Protoporphyrinogen IX; Hemoglobin; Chlorophyllide; Protoporphyrin; Precorrin 2; Uroporphyrin III; 4,5-Dioxopentanoate; Cyanocobalamin; Protochlorophyllide; L-Glutamyl-tRNA(Glu); Transferrin[Fe(II)]2; Dimethylbenzimidazole; Transferrin[Fe(III)]2; (R)-1-Aminopropan-2-ol; Coproporphyrinogen III; Aminoimidazole ribotide; Magnesium protoporphyrin; (S)-4-Amino-5-oxopentanoate; D-1-Aminopropan-2-ol O-phosphate; Magnesium protoporphyrin monomethyl ester; N1-(5-Phospho-alpha-D-ribosyl)-5,6-dimethylbenzimidazole; Chlorophyll a; Chlorophyll b; Uroporphyrinogen I; Uroporphyrin I; Coproporphyrinogen I; Coproporphyrin I; Coproporphyrin III; Precorrin 3A; Cobyrinate; Cobinamide; alpha-Ribazole; Coenzyme F430; Sirohydrochlorin; Apoferritin; Apotransferrin; Oxyhemoglobin; Myoglobin; Cytochrome a; Catalase; Peroxidase; (3Z)-Phycocyanobilin; Bilirubin beta-diglucuronide; L-Urobilinogen; I-Urobilinogen; D-Urobilinogen; L-Urobilin; Urobilin; D-Urobilin; Pheophytin a; Bacteriopheophytin; (3Z)-Phycoerythrobilin; (3Z)-Phytochromobilin; Precorrin 6Y; Precorrin 6X; Hydrogenobyrinate; Precorrin 3B; Precorrin 4; Precorrin 8X; Precorrin 5; Hydrogenobyrinate a,c diamide; Cob(II)yrinate a,c diamide; Cob(I)yrinate a,c diamide; Adenosyl cobyrinate a,c diamide; Adenosyl cobyrinate hexaamide; Adenosyl cobinamide; Adenosyl cobinamide phosphate; Adenosine-GDP-cobinamide; Bacteriochlorophyll a; Bacteriochlorophyll b; Cobalt-sirohydrochlorin; Cobalt-precorrin 4; Cobalt-precorrin 6; Cobalt-dihydro-precorrin 6; Cobalt-precorrin 8; 15,16-Dihydrobiliverdin; 13(1)-Hydroxy-magnesium-protoporphyrin IX 13-monomethyl ester; 13(1)-Oxo-magnesium-protoporphyrin IX 13-monomethyl ester; Divinylprotochlorophyllide; Divinyl chlorophyllide a; Divinylchlorophyll a; Zn-Bacteriochlorophyll a; L-Threonine O-3-phosphate; Fe2+; Fe3+; Heme A; Heme O; Cobalt-precorrin 5A; Cobalt-precorrin 5B; Cobalt-precorrin 7; 7(1)-Hydroxychlorophyllide a; Chlorophyllide b; Cobalt-factor III; Pheophorbide a; Red chlorophyll catabolite; Pyropheophorbide a; Primary fluorescent chlorophyll catabolite; 7(1)-Hydroxychlorophyll a; 3-Vinylbacteriochlorophyllide a; 3-Hydroxyethylbacteriochlorophyllide a; 3-Hydroxyethylchlorophyllide a; Bacteriochlorophyllide a; Bacteriochlorophyllide b; 8-Ethyl-12-methyl-3-vinylbacteriochlorophyllide d; Bacteriochlorophyllide d; Bacteriochlorophyllide c; Bacteriochlorophyll d; Bacteriochlorophyll c; Ferritin; 5-Oxo-delta-bilirubin; Geranylgeranyl bacteriochlorophyllide a; Fe-coproporphyrin III; 8,12-Diethyl-3-vinylbacteriochlorophyllide d; 12-Ethyl-8-propyl-3-vinylbacteriochlorophyllide d; 12-Ethyl-8-isobutyl-3-vinylbacteriochlorophyllide d; 8-Ethyl-12-methylbacteriochlorophyllide d; 8,12-Diethylbacteriochlorophyllide d; 12-Ethyl-8-propylbacteriochlorophyllide d; 12-Ethyl-8-isobutylbacteriochlorophyllide d; Geranylgeranyl bacteriochlorophyllide b; Nickel-sirohydrochlorin; Nickel-sirohydrochlorin a,c-diamide; 15,17(3)-Seco-F430-17(3)-acid; Bacteriochlorophyllide e; Biliverdin-IX-delta; Biliverdin-IX-beta; 5-Hydroxybenzimidazole; 12,18-Didecarboxysiroheme; Dihydro-heme d1; Heme d1; 5-Methoxybenzimidazole; 5-Methoxy-6-methylbenzimidazole

The pathway described above: Porphyrin metabolism - Eggerthella sp. YY7918
KEGG pathway eyy00860
Class: Metabolism > Metabolism of cofactors and vitamins

Porphyrins are a group of chemical compounds with the backbone ring structure consisting of four linked pyrrole units. Metal complexes of porphyrins, as well as those of corrinoids with the one-carbon shorter ring structure, play important biological roles. They include iron-containing heme, magnesium-containing chlorophyll, nickel-containing coenzyme F430 and cobalt-containing cobamide (such as vitamin B12 coenzyme) as shown in this map.

## Related pathways
* Purine metabolism; Alanine, aspartate and glutamate metabolism; Glycine, serine and threonine metabolism; Riboflavin metabolism
